Regulon: maker-scaffold1931-snap-gene-1.38 targets
Species: Eragrostis tef
Database: PlantRegMap
Method: promoter motif matches that lie in conserved elements or pass the FunTFBS conservation filter

Targets with a functional binding site (FunTFBS) (40):
augustus_masked-scaffold4752-abinit-gene-1.5, augustus_masked-scaffold546-abinit-gene-0.2, maker-scaffold10178-snap-gene-0.26, maker-scaffold105-augustus-gene-1.45, maker-scaffold119-augustus-gene-2.32, maker-scaffold1323-augustus-gene-0.22, maker-scaffold1346-snap-gene-3.52, maker-scaffold1614-snap-gene-2.23, maker-scaffold16157-augustus-gene-0.9, maker-scaffold1618-snap-gene-0.26, maker-scaffold2042-augustus-gene-0.38, maker-scaffold214-augustus-gene-0.30, maker-scaffold2157-snap-gene-0.22, maker-scaffold2164-augustus-gene-1.7, maker-scaffold217-snap-gene-2.62, maker-scaffold2612-augustus-gene-0.26, maker-scaffold2840-augustus-gene-1.43, maker-scaffold285-snap-gene-0.19, maker-scaffold3223-augustus-gene-0.36, maker-scaffold330-augustus-gene-1.46, maker-scaffold3709-augustus-gene-0.8, maker-scaffold4033-augustus-gene-0.35, maker-scaffold4259-snap-gene-0.15, maker-scaffold525-snap-gene-1.39, maker-scaffold5373-snap-gene-1.41,
maker-scaffold623-snap-gene-0.14, maker-scaffold6283-augustus-gene-0.23, maker-scaffold7116-augustus-gene-0.22, maker-scaffold7252-snap-gene-0.34, maker-scaffold75-augustus-gene-1.35, maker-scaffold7631-snap-gene-0.37, maker-scaffold8075-snap-gene-0.18, maker-scaffold8589-snap-gene-0.19, maker-scaffold9092-augustus-gene-1.31, maker-scaffold9358-augustus-gene-0.36, maker-scaffold9618-augustus-gene-0.4, maker-scaffold9675-snap-gene-0.7, maker-scaffold9675-snap-gene-0.8, snap_masked-scaffold1636-abinit-gene-2.14, snap_masked-scaffold203-abinit-gene-1.18

Targets with a motif in a conserved element (84):
maker-scaffold4489-snap-gene-0.33, maker-scaffold8236-snap-gene-1.12, maker-scaffold6741-augustus-gene-0.25, maker-scaffold11-augustus-gene-1.26, maker-scaffold1033-snap-gene-0.33, snap_masked-scaffold10048-abinit-gene-0.19, maker-scaffold17886-augustus-gene-0.9, maker-scaffold418-snap-gene-0.11, maker-scaffold3211-augustus-gene-0.27, maker-scaffold16927-snap-gene-0.13, maker-scaffold3210-augustus-gene-0.32, snap_masked-scaffold5193-abinit-gene-0.20, snap_masked-scaffold4569-abinit-gene-1.7, maker-scaffold5043-snap-gene-0.23, maker-scaffold762-augustus-gene-2.41, snap_masked-scaffold3223-abinit-gene-0.24, augustus_masked-scaffold3853-abinit-gene-1.8, maker-scaffold2868-snap-gene-1.55, maker-scaffold5789-snap-gene-0.39, augustus_masked-scaffold2443-abinit-gene-3.11, maker-scaffold2509-snap-gene-1.46, maker-scaffold3965-snap-gene-0.23, maker-scaffold226-snap-gene-1.47, maker-scaffold9406-augustus-gene-0.9, maker-scaffold36-augustus-gene-1.24,
maker-scaffold3344-snap-gene-0.43, maker-scaffold1702-snap-gene-0.38, augustus_masked-scaffold8693-abinit-gene-0.4, snap_masked-scaffold4190-abinit-gene-1.23, maker-scaffold699-augustus-gene-2.33, snap_masked-scaffold1136-abinit-gene-1.8, maker-scaffold9119-augustus-gene-0.40, maker-scaffold587-snap-gene-2.41, maker-scaffold173-snap-gene-0.28, maker-scaffold5350-snap-gene-1.59, maker-scaffold2840-augustus-gene-0.26, maker-scaffold2781-augustus-gene-0.12, maker-scaffold449-snap-gene-0.40, augustus_masked-scaffold12793-abinit-gene-0.0, maker-scaffold1327-snap-gene-1.41, maker-scaffold692-augustus-gene-0.31, maker-scaffold2360-augustus-gene-1.40, snap_masked-scaffold3901-abinit-gene-0.22, maker-scaffold3573-augustus-gene-0.25, maker-scaffold13803-snap-gene-0.38, maker-scaffold2975-snap-gene-2.37, maker-scaffold2958-snap-gene-0.26, maker-scaffold3705-snap-gene-1.52, maker-scaffold6175-augustus-gene-0.33, maker-scaffold2893-augustus-gene-0.31,
maker-scaffold6642-snap-gene-0.39, maker-scaffold133-snap-gene-1.23, maker-scaffold12935-snap-gene-0.25, maker-scaffold5486-augustus-gene-1.19, maker-scaffold4047-augustus-gene-0.25, maker-scaffold133-augustus-gene-1.19, maker-scaffold16927-augustus-gene-0.11, maker-scaffold3337-snap-gene-1.17, maker-scaffold3350-augustus-gene-0.30, augustus_masked-scaffold13803-abinit-gene-0.6, snap_masked-scaffold2176-abinit-gene-1.15, maker-scaffold3153-augustus-gene-1.37, maker-scaffold2684-augustus-gene-1.17, maker-scaffold9268-snap-gene-0.46, maker-scaffold1027-snap-gene-0.30, snap_masked-scaffold3405-abinit-gene-0.12, maker-scaffold3091-snap-gene-0.42, maker-scaffold462-snap-gene-2.50, maker-scaffold3193-augustus-gene-0.25, maker-scaffold3379-snap-gene-0.34, maker-scaffold2397-augustus-gene-0.27, augustus_masked-scaffold1062-abinit-gene-4.0, maker-scaffold5362-snap-gene-0.36, augustus_masked-scaffold1949-abinit-gene-0.6, maker-scaffold10010-snap-gene-0.17,
maker-scaffold9069-augustus-gene-0.27, maker-scaffold13803-snap-gene-0.39, snap_masked-scaffold5493-abinit-gene-0.20, augustus_masked-scaffold1050-abinit-gene-0.10, maker-scaffold11077-augustus-gene-0.3, maker-scaffold2926-augustus-gene-0.44, maker-scaffold8367-snap-gene-0.32, maker-scaffold3322-snap-gene-0.42, snap_masked-scaffold22-abinit-gene-1.17
